A KEGG organism pathway
Organism: Echinicola marina (Prokaryotes > Bacteria > Bacteroidota > Echinicola)
Projected from a reference pathway through KEGG orthologs, so not all of it need apply to this organism.

## Reaction sequence 1 (genes listed for only part of it)
1) L-Tyrosine <=> 3-(4-Hydroxyphenyl)pyruvate. L-Tyrosine + 2-Oxoglutarate <=> 3-(4-Hydroxyphenyl)pyruvate + L-Glutamate (R00734, EC 2.6.1.1, 2.6.1.9). Catalysed by aspartate aminotransferase: KZP23_03730; histidinol-phosphate aminotransferase: hisC (KZP23_12335), KZP23_14435.
2) 3-(4-Hydroxyphenyl)pyruvate => Homogentisate. 3-(4-Hydroxyphenyl)pyruvate + Oxygen <=> Homogentisate + CO2 (R02521, EC 1.13.11.27). Catalysed by 4-hydroxyphenylpyruvate dioxygenase: hppD (KZP23_20130).
3) Homogentisate => 4-Maleylacetoacetate. Homogentisate + Oxygen <=> 4-Maleylacetoacetate (R02519, EC 1.13.11.5). Catalysed by homogentisate 1,2-dioxygenase: KZP23_06870.
4) 4-Maleylacetoacetate => 4-Fumarylacetoacetate. Reaction R03181. No gene is listed for this step.
5) 4-Fumarylacetoacetate => Acetoacetate + Fumarate. Acetoacetate + Fumarate <=> 4-Fumarylacetoacetate + H2O (R01364, EC 3.7.1.2). Catalysed by fumarylacetoacetase: fahA (KZP23_12465).

## Further reactions
* 3,4-Dihydroxy-L-phenylalanine => Dopamine. 3,4-Dihydroxy-L-phenylalanine <=> Dopamine + CO2 (R02080, EC 4.1.1.28). Catalysed by aromatic-L-amino-acid/L-tryptophan decarboxylase: KZP23_05980.
* L-Tyrosine => Tyramine. L-Tyrosine <=> Tyramine + CO2 (R00736, EC 4.1.1.25, 4.1.1.28). Catalysed by aromatic-L-amino-acid/L-tryptophan decarboxylase: KZP23_05980; tyrosine decarboxylase / aspartate 1-decarboxylase: KZP23_05315.
* Succinate semialdehyde => Succinate. Succinate semialdehyde + NAD+ + H2O <=> Succinate + NADH + H+ (R00713, EC 1.2.1.16). Catalysed by succinate-semialdehyde dehydrogenase / glutarate-semialdehyde dehydrogenase: KZP23_20380.
* Succinate semialdehyde => Succinate. Succinate semialdehyde + NADP+ + H2O <=> Succinate + NADPH + H+ (R00714, EC 1.2.1.16, 1.2.1.79). Catalysed by succinate-semialdehyde dehydrogenase / glutarate-semialdehyde dehydrogenase: KZP23_20380.

The pathway described above: Tyrosine metabolism - Echinicola marina
KEGG pathway emai00350
Class: Metabolism > Amino acid metabolism
